# Fatty acid biosynthesis - Thiomicrospira microaerophila
KEGG pathway tmh00061
Organism: Thiomicrospira microaerophila (Prokaryotes > Bacteria > other Gammaproteobacteria > Thiomicrospira)
Derived from the reference map by orthology, which does not show that the pathway is active here.
Class: Metabolism > Lipid metabolism

[Fatty acid biosynthesis, elongation (module M00083, complete in this genome)]
1) Acetyl-[acyl-carrier protein] + Malonyl-[acyl-carrier protein] => Acetoacetyl-[acp]. Acetyl-[acyl-carrier protein] + Malonyl-[acyl-carrier protein] <=> Acetoacetyl-[acp] + CO2 + Acyl-carrier protein (R04355, EC 2.3.1.179, 2.3.1.41). Catalysed by 3-oxoacyl-[acyl-carrier-protein] synthase I: fabB (JX580_01240); 3-oxoacyl-[acyl-carrier-protein] synthase II: fabF (JX580_02480).
2) Acetoacetyl-[acp] <=> (3R)-3-Hydroxybutanoyl-[acyl-carrier protein]. (3R)-3-Hydroxybutanoyl-[acyl-carrier protein] + NADP+ <=> Acetoacetyl-[acp] + NADPH + H+ (R04533, EC 1.1.1.100). Catalysed by 3-oxoacyl-[acyl-carrier protein] reductase: fabG (JX580_02470).
3) (3R)-3-Hydroxybutanoyl-[acyl-carrier protein] <=> But-2-enoyl-[acyl-carrier protein]. (3R)-3-Hydroxybutanoyl-[acyl-carrier protein] <=> But-2-enoyl-[acyl-carrier protein] + H2O (R04428, EC 4.2.1.59). Catalysed by 3-hydroxyacyl-[acyl-carrier protein] dehydratase / trans-2-decenoyl-[acyl-carrier protein] isomerase: fabA (JX580_01235); 3-hydroxyacyl-[acyl-carrier-protein] dehydratase: fabZ (JX580_06650).
4) But-2-enoyl-[acyl-carrier protein] <=> Butyryl-[acp]. Butyryl-[acp] + NAD+ <=> But-2-enoyl-[acyl-carrier protein] + NADH + H+ (R04429, EC 1.3.1.9). Catalysed by enoyl-[acyl-carrier protein] reductase I: JX580_04115. Alternatively: Butyryl-[acp] + NADP+ <=> But-2-enoyl-[acyl-carrier protein] + NADPH + H+ (R04430, EC 1.3.1.10). Catalysed by enoyl-[acyl-carrier protein] reductase I: JX580_04115.
5) Butyryl-[acp] + Malonyl-[acyl-carrier protein] => 3-Oxohexanoyl-[acp]. Butyryl-[acp] + Malonyl-[acyl-carrier protein] <=> 3-Oxohexanoyl-[acp] + CO2 + Acyl-carrier protein (R04952, EC 2.3.1.179, 2.3.1.41). Catalysed by 3-oxoacyl-[acyl-carrier-protein] synthase I: fabB; 3-oxoacyl-[acyl-carrier-protein] synthase II: fabF.
6) 3-Oxohexanoyl-[acp] <=> (3R)-3-Hydroxyhexanoyl-[acyl-carrier protein]. (3R)-3-Hydroxyhexanoyl-[acyl-carrier protein] + NADP+ <=> 3-Oxohexanoyl-[acp] + NADPH + H+ (R04953, EC 1.1.1.100). Catalysed by 3-oxoacyl-[acyl-carrier protein] reductase: fabG.
7) (3R)-3-Hydroxyhexanoyl-[acyl-carrier protein] <=> trans-Hex-2-enoyl-[acp]. (3R)-3-Hydroxyhexanoyl-[acyl-carrier protein] <=> trans-Hex-2-enoyl-[acp] + H2O (R04954, EC 4.2.1.59). Catalysed by 3-hydroxyacyl-[acyl-carrier protein] dehydratase / trans-2-decenoyl-[acyl-carrier protein] isomerase: fabA; 3-hydroxyacyl-[acyl-carrier-protein] dehydratase: fabZ.
8) trans-Hex-2-enoyl-[acp] <=> Hexanoyl-[acp]. Hexanoyl-[acp] + NAD+ <=> trans-Hex-2-enoyl-[acp] + NADH + H+ (R04955, EC 1.3.1.9). Catalysed by enoyl-[acyl-carrier protein] reductase I: JX580_04115. Alternatively: Hexanoyl-[acp] + NADP+ <=> trans-Hex-2-enoyl-[acp] + NADPH + H+ (R04956, EC 1.3.1.10). Catalysed by enoyl-[acyl-carrier protein] reductase I: JX580_04115.
9) Hexanoyl-[acp] + Malonyl-[acyl-carrier protein] => 3-Oxooctanoyl-[acp]. Hexanoyl-[acp] + Malonyl-[acyl-carrier protein] <=> 3-Oxooctanoyl-[acp] + CO2 + Acyl-carrier protein (R04957, EC 2.3.1.179, 2.3.1.41). Catalysed by 3-oxoacyl-[acyl-carrier-protein] synthase I: fabB; 3-oxoacyl-[acyl-carrier-protein] synthase II: fabF.
10) 3-Oxooctanoyl-[acp] <=> (3R)-3-Hydroxyoctanoyl-[acyl-carrier protein]. (3R)-3-Hydroxyoctanoyl-[acyl-carrier protein] + NADP+ <=> 3-Oxooctanoyl-[acp] + NADPH + H+ (R04536, EC 1.1.1.100). Catalysed by 3-oxoacyl-[acyl-carrier protein] reductase: fabG.
11) (3R)-3-Hydroxyoctanoyl-[acyl-carrier protein] <=> trans-Oct-2-enoyl-[acp]. (3R)-3-Hydroxyoctanoyl-[acyl-carrier protein] <=> trans-Oct-2-enoyl-[acp] + H2O (R04537, EC 4.2.1.59). Catalysed by 3-hydroxyacyl-[acyl-carrier protein] dehydratase / trans-2-decenoyl-[acyl-carrier protein] isomerase: fabA; 3-hydroxyacyl-[acyl-carrier-protein] dehydratase: fabZ.
12) trans-Oct-2-enoyl-[acp] <=> Octanoyl-[acp]. Octanoyl-[acp] + NAD+ <=> trans-Oct-2-enoyl-[acp] + NADH + H+ (R04958, EC 1.3.1.9). Catalysed by enoyl-[acyl-carrier protein] reductase I: JX580_04115. Alternatively: Octanoyl-[acp] + NADP+ <=> trans-Oct-2-enoyl-[acp] + NADPH + H+ (R04959, EC 1.3.1.10). Catalysed by enoyl-[acyl-carrier protein] reductase I: JX580_04115.
13) Octanoyl-[acp] + Malonyl-[acyl-carrier protein] => 3-Oxodecanoyl-[acp]. Octanoyl-[acp] + Malonyl-[acyl-carrier protein] <=> 3-Oxodecanoyl-[acp] + CO2 + Acyl-carrier protein (R04960, EC 2.3.1.179, 2.3.1.41). Catalysed by 3-oxoacyl-[acyl-carrier-protein] synthase I: fabB; 3-oxoacyl-[acyl-carrier-protein] synthase II: fabF.
14) 3-Oxodecanoyl-[acp] <=> (3R)-3-Hydroxydecanoyl-[acyl-carrier protein]. (3R)-3-Hydroxydecanoyl-[acyl-carrier protein] + NADP+ <=> 3-Oxodecanoyl-[acp] + NADPH (R04534, EC 1.1.1.100). Catalysed by 3-oxoacyl-[acyl-carrier protein] reductase: fabG.
15) (3R)-3-Hydroxydecanoyl-[acyl-carrier protein] <=> trans-Dec-2-enoyl-[acp]. (3R)-3-Hydroxydecanoyl-[acyl-carrier protein] <=> trans-Dec-2-enoyl-[acp] + H2O (R04535, EC 4.2.1.59). Catalysed by 3-hydroxyacyl-[acyl-carrier protein] dehydratase / trans-2-decenoyl-[acyl-carrier protein] isomerase: fabA; 3-hydroxyacyl-[acyl-carrier-protein] dehydratase: fabZ.
16) trans-Dec-2-enoyl-[acp] <=> Decanoyl-[acp]. Decanoyl-[acp] + NAD+ <=> trans-Dec-2-enoyl-[acp] + NADH + H+ (R04961, EC 1.3.1.9). Catalysed by enoyl-[acyl-carrier protein] reductase I: JX580_04115. Alternatively: Decanoyl-[acp] + NADP+ <=> trans-Dec-2-enoyl-[acp] + NADPH + H+ (R04962, EC 1.3.1.10). Catalysed by enoyl-[acyl-carrier protein] reductase I: JX580_04115.
17) Decanoyl-[acp] + Malonyl-[acyl-carrier protein] => 3-Oxododecanoyl-[acp]. Decanoyl-[acp] + Malonyl-[acyl-carrier protein] <=> 3-Oxododecanoyl-[acp] + CO2 + Acyl-carrier protein (R04963, EC 2.3.1.179, 2.3.1.41). Catalysed by 3-oxoacyl-[acyl-carrier-protein] synthase I: fabB; 3-oxoacyl-[acyl-carrier-protein] synthase II: fabF.
18) 3-Oxododecanoyl-[acp] <=> (3R)-3-Hydroxydodecanoyl-[acyl-carrier protein]. (3R)-3-Hydroxydodecanoyl-[acyl-carrier protein] + NADP+ <=> 3-Oxododecanoyl-[acp] + NADPH + H+ (R04964, EC 1.1.1.100). Catalysed by 3-oxoacyl-[acyl-carrier protein] reductase: fabG.
19) (3R)-3-Hydroxydodecanoyl-[acyl-carrier protein] <=> trans-Dodec-2-enoyl-[acp]. (3R)-3-Hydroxydodecanoyl-[acyl-carrier protein] <=> trans-Dodec-2-enoyl-[acp] + H2O (R04965, EC 4.2.1.59). Catalysed by 3-hydroxyacyl-[acyl-carrier protein] dehydratase / trans-2-decenoyl-[acyl-carrier protein] isomerase: fabA; 3-hydroxyacyl-[acyl-carrier-protein] dehydratase: fabZ.
20) trans-Dodec-2-enoyl-[acp] <=> Dodecanoyl-[acyl-carrier protein]. Dodecanoyl-[acyl-carrier protein] + NAD+ <=> trans-Dodec-2-enoyl-[acp] + NADH + H+ (R04724, EC 1.3.1.9). Catalysed by enoyl-[acyl-carrier protein] reductase I: JX580_04115. Alternatively: Dodecanoyl-[acyl-carrier protein] + NADP+ <=> trans-Dodec-2-enoyl-[acp] + NADPH + H+ (R04725, EC 1.3.1.10). Catalysed by enoyl-[acyl-carrier protein] reductase I: JX580_04115.
21) Dodecanoyl-[acyl-carrier protein] + Malonyl-[acyl-carrier protein] => 3-Oxotetradecanoyl-[acp]. Dodecanoyl-[acyl-carrier protein] + Malonyl-[acyl-carrier protein] <=> 3-Oxotetradecanoyl-[acp] + CO2 + Acyl-carrier protein (R04726, EC 2.3.1.179, 2.3.1.41). Catalysed by 3-oxoacyl-[acyl-carrier-protein] synthase I: fabB; 3-oxoacyl-[acyl-carrier-protein] synthase II: fabF.
22) 3-Oxotetradecanoyl-[acp] <=> (3R)-3-Hydroxytetradecanoyl-[acyl-carrier protein]. (3R)-3-Hydroxytetradecanoyl-[acyl-carrier protein] + NADP+ <=> 3-Oxotetradecanoyl-[acp] + NADPH + H+ (R04566, EC 1.1.1.100). Catalysed by 3-oxoacyl-[acyl-carrier protein] reductase: fabG.
23) (3R)-3-Hydroxytetradecanoyl-[acyl-carrier protein] <=> trans-Tetradec-2-enoyl-[acp]. (3R)-3-Hydroxytetradecanoyl-[acyl-carrier protein] <=> trans-Tetradec-2-enoyl-[acp] + H2O (R04568, EC 4.2.1.59). Catalysed by 3-hydroxyacyl-[acyl-carrier protein] dehydratase / trans-2-decenoyl-[acyl-carrier protein] isomerase: fabA; 3-hydroxyacyl-[acyl-carrier-protein] dehydratase: fabZ.
24) trans-Tetradec-2-enoyl-[acp] <=> Tetradecanoyl-[acp]. Tetradecanoyl-[acp] + NAD+ <=> trans-Tetradec-2-enoyl-[acp] + NADH + H+ (R04966, EC 1.3.1.9). Catalysed by enoyl-[acyl-carrier protein] reductase I: JX580_04115. Alternatively: Tetradecanoyl-[acp] + NADP+ <=> trans-Tetradec-2-enoyl-[acp] + NADPH + H+ (R04967, EC 1.3.1.10). Catalysed by enoyl-[acyl-carrier protein] reductase I: JX580_04115.
25) Tetradecanoyl-[acp] + Malonyl-[acyl-carrier protein] => 3-Oxohexadecanoyl-[acp]. Tetradecanoyl-[acp] + Malonyl-[acyl-carrier protein] <=> 3-Oxohexadecanoyl-[acp] + CO2 + Acyl-carrier protein (R04968, EC 2.3.1.179, 2.3.1.41). Catalysed by 3-oxoacyl-[acyl-carrier-protein] synthase I: fabB; 3-oxoacyl-[acyl-carrier-protein] synthase II: fabF.
26) 3-Oxohexadecanoyl-[acp] <=> (3R)-3-Hydroxypalmitoyl-[acyl-carrier protein]. (3R)-3-Hydroxypalmitoyl-[acyl-carrier protein] + NADP+ <=> 3-Oxohexadecanoyl-[acp] + NADPH + H+ (R04543, EC 1.1.1.100). Catalysed by 3-oxoacyl-[acyl-carrier protein] reductase: fabG.
27) (3R)-3-Hydroxypalmitoyl-[acyl-carrier protein] <=> trans-Hexadec-2-enoyl-[acp]. (3R)-3-Hydroxypalmitoyl-[acyl-carrier protein] <=> trans-Hexadec-2-enoyl-[acp] + H2O (R04544, EC 4.2.1.59). Catalysed by 3-hydroxyacyl-[acyl-carrier protein] dehydratase / trans-2-decenoyl-[acyl-carrier protein] isomerase: fabA; 3-hydroxyacyl-[acyl-carrier-protein] dehydratase: fabZ.
28) trans-Hexadec-2-enoyl-[acp] <=> Hexadecanoyl-[acp]. Hexadecanoyl-[acp] + NAD+ <=> trans-Hexadec-2-enoyl-[acp] + NADH + H+ (R04969, EC 1.3.1.9). Catalysed by enoyl-[acyl-carrier protein] reductase I: JX580_04115. Alternatively: Hexadecanoyl-[acp] + NADP+ <=> trans-Hexadec-2-enoyl-[acp] + NADPH + H+ (R04970, EC 1.3.1.10). Catalysed by enoyl-[acyl-carrier protein] reductase I: JX580_04115.

[Fatty acid biosynthesis, initiation (module M00082, complete in this genome)]
1) Acetyl-CoA <=> Malonyl-CoA. ATP + Acetyl-CoA + HCO3- <=> ADP + Orthophosphate + Malonyl-CoA (R00742, EC 6.4.1.2). Catalysed by acetyl-CoA carboxylase, biotin carboxylase subunit: accC (JX580_05495); acetyl-CoA carboxylase carboxyl transferase subunit alpha: JX580_05855; acetyl-CoA carboxylase carboxyl transferase subunit beta: JX580_02840; acetyl-CoA carboxylase biotin carboxyl carrier protein: JX580_05490.
2) Malonyl-CoA => Malonyl-[acyl-carrier protein]. Malonyl-CoA + Acyl-carrier protein <=> CoA + Malonyl-[acyl-carrier protein] (R01626, EC 2.3.1.39). Catalysed by [acyl-carrier-protein] S-malonyltransferase: fabD (JX580_02465).
3) From the substrate of step 1: Acetyl-CoA => Acetyl-[acyl-carrier protein]. Reaction R01624. No gene is listed for this step.
4) Acetyl-[acyl-carrier protein] + Malonyl-[acyl-carrier protein] => Acetoacetyl-[acp]. Reaction R04355 (fabB, fabF), as in step 1 of module M00083.
* Alternative to steps 3-4: Acetyl-CoA + Malonyl-[acyl-carrier protein] => Acetoacetyl-[acp]. Acetyl-CoA + Malonyl-[acyl-carrier protein] <=> Acetoacetyl-[acp] + CoA + CO2 (R10707, EC 2.3.1.180). Catalysed by 3-oxoacyl-[acyl-carrier-protein] synthase III: JX580_02460.

[Further reactions]
* Acyl-[acyl-carrier protein] + Malonyl-[acyl-carrier protein] => 3-Oxoacyl-[acyl-carrier protein]. Acyl-[acyl-carrier protein] + Malonyl-[acyl-carrier protein] <=> 3-Oxoacyl-[acyl-carrier protein] + CO2 + Acyl-carrier protein (R02768, EC 2.3.1.179, 2.3.1.41). Catalysed by 3-oxoacyl-[acyl-carrier-protein] synthase I: fabB; 3-oxoacyl-[acyl-carrier-protein] synthase II: fabF.
* 3-Oxoacyl-[acyl-carrier protein] <=> (3R)-3-Hydroxyacyl-[acyl-carrier protein]. (3R)-3-Hydroxyacyl-[acyl-carrier protein] + NADP+ <=> 3-Oxoacyl-[acyl-carrier protein] + NADPH + H+ (R02767, EC 1.1.1.100). Catalysed by 3-oxoacyl-[acyl-carrier protein] reductase: fabG.
* (3R)-3-Hydroxyacyl-[acyl-carrier protein] <=> trans-2,3-Dehydroacyl-[acyl-carrier protein]. (3R)-3-Hydroxyacyl-[acyl-carrier protein] <=> trans-2,3-Dehydroacyl-[acyl-carrier protein] + H2O (R10208, EC 4.2.1.59). Catalysed by 3-hydroxyacyl-[acyl-carrier protein] dehydratase / trans-2-decenoyl-[acyl-carrier protein] isomerase: fabA; 3-hydroxyacyl-[acyl-carrier-protein] dehydratase: fabZ.
* trans-2,3-Dehydroacyl-[acyl-carrier protein] <=> Acyl-[acyl-carrier protein]. Acyl-[acyl-carrier protein] + NAD+ <=> trans-2,3-Dehydroacyl-[acyl-carrier protein] + NADH + H+ (R01403, EC 1.3.1.9). Catalysed by enoyl-[acyl-carrier protein] reductase I: JX580_04115.
* trans-2,3-Dehydroacyl-[acyl-carrier protein] <=> Acyl-[acyl-carrier protein]. Acyl-[acyl-carrier protein] + NADP+ <=> trans-2,3-Dehydroacyl-[acyl-carrier protein] + NADPH + H+ (R01404, EC 1.3.1.10). Catalysed by enoyl-[acyl-carrier protein] reductase I: JX580_04115.
* Hexadecanoyl-[acp] + Malonyl-[acyl-carrier protein] => 3-Oxostearoyl-[acp]. Hexadecanoyl-[acp] + Malonyl-[acyl-carrier protein] <=> 3-Oxostearoyl-[acp] + Acyl-carrier protein + CO2 (R07762, EC 2.3.1.179, 2.3.1.41). Catalysed by 3-oxoacyl-[acyl-carrier-protein] synthase I: fabB; 3-oxoacyl-[acyl-carrier-protein] synthase II: fabF.
* 3-Oxostearoyl-[acp] <=> (3R)-3-Hydroxyoctadecanoyl-[acyl-carrier protein]. 3-Oxostearoyl-[acp] + NADPH + H+ <=> (3R)-3-Hydroxyoctadecanoyl-[acyl-carrier protein] + NADP+ (R07763, EC 1.1.1.100). Catalysed by 3-oxoacyl-[acyl-carrier protein] reductase: fabG.
* (3R)-3-Hydroxyoctadecanoyl-[acyl-carrier protein] <=> (2E)-Octadecenoyl-[acp]. (3R)-3-Hydroxyoctadecanoyl-[acyl-carrier protein] <=> (2E)-Octadecenoyl-[acp] + H2O (R07764, EC 2.3.1.-, 4.2.1.-). Catalysed by 3-hydroxyacyl-[acyl-carrier-protein] dehydratase: fabZ.
* (2E)-Octadecenoyl-[acp] <=> Octadecanoyl-[acyl-carrier protein]. (2E)-Octadecenoyl-[acp] + NADH + H+ <=> Octadecanoyl-[acyl-carrier protein] + NAD+ (R07765, EC 1.3.1.9). Catalysed by enoyl-[acyl-carrier protein] reductase I: JX580_04115.
* trans-Dec-2-enoyl-[acp] <=> cis-Dec-3-enoyl-[acp] (R07639, EC 5.3.3.14). Catalysed by 3-hydroxyacyl-[acyl-carrier protein] dehydratase / trans-2-decenoyl-[acyl-carrier protein] isomerase: fabA.

[Other genes on the map]
* acpP (JX580_02475): acyl carrier protein [K02078]

[Compounds on the reference map, across all species]
Acetyl-CoA; Malonyl-CoA; Palmitoyl-CoA; Acyl-[acyl-carrier protein]; Acyl-carrier protein; Hexadecanoic acid; Malonate; Long-chain fatty acid; 3-Oxoacyl-[acyl-carrier protein]; trans-2,3-Dehydroacyl-[acyl-carrier protein]; (9Z)-Octadecenoic acid; Oleoyl-[acyl-carrier protein]; Malonyl-[acyl-carrier protein]; (3R)-3-Hydroxyacyl-[acyl-carrier protein]; Octadecanoic acid; Decanoic acid; Dodecanoic acid; Long-chain acyl-CoA; Acetyl-[acyl-carrier protein]; Octadecanoyl-[acyl-carrier protein]; cis-Dec-3-enoyl-[acp]; But-2-enoyl-[acyl-carrier protein]; (3R)-3-Hydroxybutanoyl-[acyl-carrier protein]; (3R)-3-Hydroxydecanoyl-[acyl-carrier protein]; (3R)-3-Hydroxyoctanoyl-[acyl-carrier protein]; (3R)-3-Hydroxypalmitoyl-[acyl-carrier protein]; (3R)-3-Hydroxytetradecanoyl-[acyl-carrier protein]; Dodecanoyl-[acyl-carrier protein]; Acetoacetyl-[acp]; Butyryl-[acp]; 3-Oxohexanoyl-[acp]; (3R)-3-Hydroxyhexanoyl-[acyl-carrier protein]; trans-Hex-2-enoyl-[acp]; Hexanoyl-[acp]; 3-Oxooctanoyl-[acp]; trans-Oct-2-enoyl-[acp]; Octanoyl-[acp]; 3-Oxodecanoyl-[acp]; trans-Dec-2-enoyl-[acp]; Decanoyl-[acp]; 3-Oxododecanoyl-[acp]; (3R)-3-Hydroxydodecanoyl-[acyl-carrier protein]; trans-Dodec-2-enoyl-[acp]; 3-Oxotetradecanoyl-[acp]; trans-Tetradec-2-enoyl-[acp]; Tetradecanoyl-[acp]; 3-Oxohexadecanoyl-[acp]; trans-Hexadec-2-enoyl-[acp]; Hexadecanoyl-[acp]; Octanoic acid; Tetradecanoic acid; (9Z)-Hexadecenoic acid; 3-Oxostearoyl-[acp]; (3R)-3-Hydroxyoctadecanoyl-[acyl-carrier protein]; (2E)-Octadecenoyl-[acp]; Hexadecenoyl-[acyl-carrier protein]; Long-chain acyl-[acyl-carrier protein]; n-7 Unsaturated acyl-[acyl-carrier protein]

[Modules complete in this genome]
* Fatty acid biosynthesis, initiation (M00082)
* Fatty acid biosynthesis, elongation (M00083)

[Related pathways]
* Citrate cycle (TCA cycle); Fatty acid degradation; beta-Alanine metabolism; Glycerolipid metabolism; Glycerophospholipid metabolism; Pyruvate metabolism; Lipoic acid metabolism
